Pyrimidine synthesis in Aliivibrio finisterrensis
Subsystem of Aliivibrio_finisterrensis_MAG_02_testmultiplegenomes (TheMEMOLab/SalmonMicrobialGenomeAtlas_SMGA), a genome-scale metabolic model of Aliivibrio finisterrensis. It holds 22 reactions and 11 genes.

reaction | equation | compartment | EC | gene rule | PMID
Carbamoyl-Phosphate Synthase (Glutamine-Hydrolysing) | 2 ATP + L-glutamine + H2O + Bicarbonate → 2 ADP + Carbamoyl phosphate + L-glutamate + 2 H+ + phosphate | cytosol | 6.3.5.5 | Aliivibrio_finisterrensis_MAG_02__testmultiplegenomes.RAST.CDS.4186 and Aliivibrio_finisterrensis_MAG_02__testmultiplegenomes.RAST.CDS.4185 | -
aspartate carbamoyltransferase | L-aspartate + Carbamoyl phosphate → N-Carbamoyl-L-aspartate + H+ + phosphate | cytosol | 2.1.3.2 | Aliivibrio_finisterrensis_MAG_02__testmultiplegenomes.RAST.CDS.2423 or Aliivibrio_finisterrensis_MAG_02__testmultiplegenomes.RAST.CDS.2424 | -
Dihydroorotase | (S)-dihydroorotate + H2O ⇌ N-Carbamoyl-L-aspartate + H+ | cytosol | 3.5.2.3 | Aliivibrio_finisterrensis_MAG_02__testmultiplegenomes.RAST.CDS.5167 or Aliivibrio_finisterrensis_MAG_02__testmultiplegenomes.RAST.CDS.1037 | -
CTP Synthase (Glutamine) | ATP + L-glutamine + H2O + UTP → ADP + CTP + L-glutamate + 2 H+ + phosphate | cytosol | 6.3.4.2 | Aliivibrio_finisterrensis_MAG_02__testmultiplegenomes.RAST.CDS.2100 | -
dihydoorotic acid dehydrogenase (quinone8) | (S)-dihydroorotate + Ubiquinone-8 → Orotate + Ubiquinol-8 | cytosol | - | Aliivibrio_finisterrensis_MAG_02__testmultiplegenomes.RAST.CDS.4530 | -
Orotidine-5-phosphate pyrophosphate phosphoribosyltransferase | Orotate + 5-Phospho-alpha-D-ribose 1-diphosphate → Orotidine 5-phosphate + Diphosphate | cytosol | - | Aliivibrio_finisterrensis_MAG_02__testmultiplegenomes.RAST.CDS.1789 | -
Orotidine-5-Phosphate Decarboxylase | H+ + Orotidine 5-phosphate → CO2 + UMP | cytosol | 4.1.1.23 | Aliivibrio_finisterrensis_MAG_02__testmultiplegenomes.RAST.CDS.5018 | -
dihydroorotic acid (menaquinone-8) | (S)-dihydroorotate + Menaquinone 8 → Menaquinol 8 + Orotate | cytosol | - | Aliivibrio_finisterrensis_MAG_02__testmultiplegenomes.RAST.CDS.4530 | -
Uridine Kinase (ATP:Uridine) | ATP + Uridine → ADP + H+ + UMP | cytosol | 2.7.1.213, 2.7.1.48 | Aliivibrio_finisterrensis_MAG_02__testmultiplegenomes.RAST.CDS.5021 | -
cytidine kinase (dCTP:Cytidine) | Cytidine + dCTP → CMP + dCDP + H+ | cytosol | - | Aliivibrio_finisterrensis_MAG_02__testmultiplegenomes.RAST.CDS.5021 | -
cytidine kinase (dUTP:Cytidine) | Cytidine + dUTP → CMP + dUDP + H+ | cytosol | - | Aliivibrio_finisterrensis_MAG_02__testmultiplegenomes.RAST.CDS.5021 | -
cytidine kinase (dATP:Cytidine) | Cytidine + dATP → CMP + dADP + H+ | cytosol | - | Aliivibrio_finisterrensis_MAG_02__testmultiplegenomes.RAST.CDS.5021 | -
cytidine kinase (dGTP:Cytidine) | Cytidine + dGTP → CMP + dGDP + H+ | cytosol | - | Aliivibrio_finisterrensis_MAG_02__testmultiplegenomes.RAST.CDS.5021 | -
cytidine kinase (dTTP:Cytidine) | Cytidine + dTTP → CMP + dTDP + H+ | cytosol | - | Aliivibrio_finisterrensis_MAG_02__testmultiplegenomes.RAST.CDS.5021 | -
uridine kinase (GTP:Uridine) | GTP + Uridine → GDP + H+ + UMP | cytosol | 2.7.1.48 | Aliivibrio_finisterrensis_MAG_02__testmultiplegenomes.RAST.CDS.5021 | -
uridine kinase (ITP:Uridine) | ITP(3-) + Uridine → H+ + IDP(3-) + UMP | cytosol | 2.7.1.48 | Aliivibrio_finisterrensis_MAG_02__testmultiplegenomes.RAST.CDS.5021 | -
uridine kinase (UTP:Uridine) | Uridine + UTP → H+ + UDP + UMP | cytosol | - | Aliivibrio_finisterrensis_MAG_02__testmultiplegenomes.RAST.CDS.5021 | -
uridine kinase (dCTP:Uridine) | dCTP + Uridine → dCDP + H+ + UMP | cytosol | - | Aliivibrio_finisterrensis_MAG_02__testmultiplegenomes.RAST.CDS.5021 | -
uridine kinase (dUTP:Uridine) | dUTP + Uridine → dUDP + H+ + UMP | cytosol | - | Aliivibrio_finisterrensis_MAG_02__testmultiplegenomes.RAST.CDS.5021 | -
uridine kinase (dATP:Uridine) | dATP + Uridine → dADP + H+ + UMP | cytosol | - | Aliivibrio_finisterrensis_MAG_02__testmultiplegenomes.RAST.CDS.5021 | -
uridine kinase (dGTP:Uridine) | dGTP + Uridine → dGDP + H+ + UMP | cytosol | - | Aliivibrio_finisterrensis_MAG_02__testmultiplegenomes.RAST.CDS.5021 | -
uridine kinase (dTTP:Uridine) | dTTP + Uridine → dTDP + H+ + UMP | cytosol | - | Aliivibrio_finisterrensis_MAG_02__testmultiplegenomes.RAST.CDS.5021 | -

Genes: Aliivibrio_finisterrensis_MAG_02__testmultiplegenomes.RAST.CDS.2423, Aliivibrio_finisterrensis_MAG_02__testmultiplegenomes.RAST.CDS.2424, Aliivibrio_finisterrensis_MAG_02__testmultiplegenomes.RAST.CDS.4186, Aliivibrio_finisterrensis_MAG_02__testmultiplegenomes.RAST.CDS.4185, Aliivibrio_finisterrensis_MAG_02__testmultiplegenomes.RAST.CDS.2100, Aliivibrio_finisterrensis_MAG_02__testmultiplegenomes.RAST.CDS.4530, Aliivibrio_finisterrensis_MAG_02__testmultiplegenomes.RAST.CDS.5167, Aliivibrio_finisterrensis_MAG_02__testmultiplegenomes.RAST.CDS.1037, Aliivibrio_finisterrensis_MAG_02__testmultiplegenomes.RAST.CDS.5018, Aliivibrio_finisterrensis_MAG_02__testmultiplegenomes.RAST.CDS.1789, Aliivibrio_finisterrensis_MAG_02__testmultiplegenomes.RAST.CDS.5021